A KEGG organism pathway
Organism: Streptomyces violaceoruber (Prokaryotes > Bacteria > Actinomycetota > Streptomyces)
Derived from the reference map by orthology, which does not show that the pathway is active here.

Reaction sequence 1
1. Phosphoenolpyruvate + CO2 => Oxaloacetate. Orthophosphate + Oxaloacetate <=> H2O + Phosphoenolpyruvate + CO2 (R00345, EC 4.1.1.31). Catalysed by phosphoenolpyruvate carboxylase: B1H20_12945.
2. Oxaloacetate => (S)-Malate. (S)-Malate + NAD+ <=> Oxaloacetate + NADH + H+ (R00342, EC 1.1.1.37). Catalysed by malate dehydrogenase: B1H20_22380.

Reaction sequence 2 (genes listed for only part of it)
1. CO2 + D-Ribulose 1,5-bisphosphate => 3-Phospho-D-glycerate. Reaction R00024. No gene is listed for this step.
2. 3-Phospho-D-glycerate => 3-Phospho-D-glyceroyl phosphate. ATP + 3-Phospho-D-glycerate <=> ADP + 3-Phospho-D-glyceroyl phosphate (R01512, EC 2.7.2.3). Catalysed by phosphoglycerate kinase: B1H20_06580.
3. 3-Phospho-D-glyceroyl phosphate => D-Glyceraldehyde 3-phosphate. D-Glyceraldehyde 3-phosphate + Orthophosphate + NAD+ <=> 3-Phospho-D-glyceroyl phosphate + NADH + H+ (R01061, EC 1.2.1.12). Catalysed by glyceraldehyde 3-phosphate dehydrogenase (phosphorylating): B1H20_06585, B1H20_31720.
4. D-Glyceraldehyde 3-phosphate <=> Glycerone phosphate (R01015, EC 5.3.1.1). Catalysed by triosephosphate isomerase (TIM): B1H20_06575.
5. D-Glyceraldehyde 3-phosphate + Glycerone phosphate => D-Fructose 1,6-bisphosphate. D-Fructose 1,6-bisphosphate <=> Glycerone phosphate + D-Glyceraldehyde 3-phosphate (R01068, EC 4.1.2.13). Catalysed by fructose-bisphosphate aldolase, class II: B1H20_15645, B1H20_33770.
6. D-Fructose 1,6-bisphosphate => D-Fructose 6-phosphate. D-Fructose 1,6-bisphosphate + H2O <=> D-Fructose 6-phosphate + Orthophosphate (R00762, EC 3.1.3.11). Catalysed by fructose-1,6-bisphosphatase II: B1H20_23610.
7. D-Fructose 6-phosphate + D-Glyceraldehyde 3-phosphate <=> D-Erythrose 4-phosphate + D-Xylulose 5-phosphate (R01067, EC 2.2.1.1). Catalysed by transketolase: B1H20_06515, B1H20_10185, B1H20_31755.
8. D-Erythrose 4-phosphate + Glycerone phosphate => Sedoheptulose 1,7-bisphosphate. Sedoheptulose 1,7-bisphosphate <=> Glycerone phosphate + D-Erythrose 4-phosphate (R01829, EC 4.1.2.13). Catalysed by fructose-bisphosphate aldolase, class II: B1H20_15645, B1H20_33770.
9. From the product of step 7: D-Erythrose 4-phosphate + D-Fructose 6-phosphate => Sedoheptulose 7-phosphate + D-Glyceraldehyde 3-phosphate. Sedoheptulose 7-phosphate + D-Glyceraldehyde 3-phosphate <=> D-Erythrose 4-phosphate + D-Fructose 6-phosphate (R08575, EC 2.2.1.2). Catalysed by transaldolase: B1H20_06520.
10. From the product of step 8: Sedoheptulose 1,7-bisphosphate => Sedoheptulose 7-phosphate. Reaction R01845. No gene is listed for this step.
11. Sedoheptulose 7-phosphate + D-Glyceraldehyde 3-phosphate <=> D-Ribose 5-phosphate + D-Xylulose 5-phosphate (R01641, EC 2.2.1.1). Catalysed by transketolase: B1H20_06515, B1H20_10185, B1H20_31755.
12. D-Ribose 5-phosphate <=> D-Ribulose 5-phosphate (R01056, EC 5.3.1.6). Catalysed by ribose 5-phosphate isomerase B: B1H20_10145.
13. From the product of step 11: D-Xylulose 5-phosphate => D-Ribulose 5-phosphate. D-Ribulose 5-phosphate <=> D-Xylulose 5-phosphate (R01529, EC 5.1.3.1). Catalysed by ribulose-phosphate 3-epimerase: B1H20_04265.
14. D-Ribulose 5-phosphate => D-Ribulose 1,5-bisphosphate. Reaction R01523. No gene is listed for this step.

Further reactions
Pyruvate => Phosphoenolpyruvate. ATP + Pyruvate + Orthophosphate <=> AMP + Phosphoenolpyruvate + Diphosphate (R00206, EC 2.7.9.1). Catalysed by pyruvate, orthophosphate dikinase: B1H20_09300.

This pathway is Carbon fixation in photosynthetic organisms - Streptomyces violaceoruber.
KEGG pathway svu00710
Class: Metabolism > Energy metabolism

Modules complete in this genome
CAM (Crassulacean acid metabolism), dark (M00168)
